# Cell cycle organisation > mitosis and meiosis > meiotic recombination > meiotic crossover > FIGL1-FLIP meiotic crossover regulator complex

Organism: Utricularia gibba
Source: MapMan bin assignment (PLAZA 5.0)

Cell cycle organisation > mitosis and meiosis > meiotic recombination > meiotic crossover > FIGL1-FLIP meiotic crossover regulator complex > ATPase component FIGL1 (1):
- unitig_699.g19735

Cell cycle organisation > mitosis and meiosis > meiotic recombination > meiotic crossover > FIGL1-FLIP meiotic crossover regulator complex > component FLIP (1):
- unitig_899.g15531

Identifier: 13.3.5.5.5
Parent bin: Cell cycle organisation > mitosis and meiosis > meiotic recombination > meiotic crossover
Child terms with annotated genes: Cell cycle organisation > mitosis and meiosis > meiotic recombination > meiotic crossover > FIGL1-FLIP meiotic crossover regulator complex > ATPase component FIGL1 (1); Cell cycle organisation > mitosis and meiosis > meiotic recombination > meiotic crossover > FIGL1-FLIP meiotic crossover regulator complex > component FLIP (1)
